Pathway: Chlorocyclohexane and chlorobenzene degradation - Saccharolobus islandicus REY15A
KEGG pathway sir00361
Organism: Saccharolobus islandicus REY15A (Prokaryotes > Archaea > Thermoproteota > Saccharolobus)
Projected from a reference pathway through KEGG orthologs, so not all of it need apply to this organism.
Class: Metabolism > Xenobiotics biodegradation and metabolism

## Reactions
* 2-Chloromaleylacetate => 2-Maleylacetate. 2-Chloromaleylacetate + NADH <=> 2-Maleylacetate + NAD+ + Cl- (R05355, EC 1.3.1.32). Catalysed by maleylacetate reductase: SiRe_0287.
* 2,5-Dichloro-carboxymethylenebut-2-en-4-olide => 2,5-Dichloro-4-oxohex-2-enedioate. 2,5-Dichloro-carboxymethylenebut-2-en-4-olide + H2O <=> 2,5-Dichloro-4-oxohex-2-enedioate (R06835, EC 3.1.1.45). Catalysed by carboxymethylenebutenolidase: SiRe_0481.
* 2,5-Dichloro-4-oxohex-2-enedioate => 2-Chloro-3-oxoadipate. 2,5-Dichloro-4-oxohex-2-enedioate + 2 NADH + 2 H+ <=> 2-Chloro-3-oxoadipate + Hydrochloric acid + 2 NAD+ (R06848, EC 1.3.1.32). Catalysed by maleylacetate reductase: SiRe_0287.
* Chloroacetic acid => Glycolate. Chloroacetic acid + H2O <=> Glycolate + Hydrochloric acid (R05287, EC 3.8.1.2). Catalysed by 2-haloacid dehalogenase: SiRe_0940.
* cis-2-Chloro-4-carboxymethylenebut-2-en-1,4-olide => 2-Chloromaleylacetate. cis-2-Chloro-4-carboxymethylenebut-2-en-1,4-olide + H2O <=> 2-Chloromaleylacetate (R05511, EC 3.1.1.45). Catalysed by carboxymethylenebutenolidase: SiRe_0481.
* trans-4-Carboxymethylenebut-2-en-4-olide => 2-Maleylacetate. trans-4-Carboxymethylenebut-2-en-4-olide + H2O <=> 2-Maleylacetate (R06838, EC 3.1.1.45). Catalysed by carboxymethylenebutenolidase: SiRe_0481.
* cis-4-Carboxymethylenebut-2-en-4-olide => 2-Maleylacetate. cis-4-Carboxymethylenebut-2-en-4-olide + H2O <=> 2-Maleylacetate (R03893, EC 3.1.1.45). Catalysed by carboxymethylenebutenolidase: SiRe_0481.
* Protoanemonin => cis-Acetylacrylate. Protoanemonin + H2O <=> cis-Acetylacrylate (R05510, EC 3.1.1.45). Catalysed by carboxymethylenebutenolidase: SiRe_0481.
* 2,3,5-Trichlorodienelactone => 2,3,5-Trichloromaleylacetate. 2,3,5-Trichlorodienelactone + H2O <=> 2,3,5-Trichloromaleylacetate (R09136, EC 3.1.1.45). Catalysed by carboxymethylenebutenolidase: SiRe_0481.
* 2,3,5-Trichloromaleylacetate => 2,4-Dichloro-3-oxoadipate. 2,3,5-Trichloromaleylacetate + 2 NADH + 2 H+ <=> 2,4-Dichloro-3-oxoadipate + 2 NAD+ + Hydrochloric acid (R09137, EC 1.3.1.32). Catalysed by maleylacetate reductase: SiRe_0287.
* 2,3,5-Trichloromaleylacetate => 2,4-Dichloro-3-oxoadipate. 2,3,5-Trichloromaleylacetate + 2 NADPH + 2 H+ <=> 2,4-Dichloro-3-oxoadipate + 2 NADP+ + Hydrochloric acid (R09138, EC 1.3.1.32). Catalysed by maleylacetate reductase: SiRe_0287.
